Malonyl-CoA biosynthesis in Thermacetogenium phaeum DSM 12270

Class: Lipid metabolism. Proteins placed by automatic annotation (unreviewed entries).

Sub-pathway: malonyl-CoA from acetyl-CoA
Step 1 of 1: biotin carboxylase (EC 6.3.4.14). Genes: accC (Tph_c16370, K4LIH2)
  N(6)-biotinyl-L-lysyl-[protein] + hydrogencarbonate + ATP = N(6)-carboxybiotinyl-L-lysyl-[protein] + ADP + phosphate + H(+) [RHEA:13501]
Step 1 of 1: acetyl-CoA carboxytransferase (EC 2.1.3.15). Genes: accD (Tph_c13700, K4LEX3), accA (Tph_c13690, K4LHZ1)
  N(6)-carboxybiotinyl-L-lysyl-[protein] + acetyl-CoA = N(6)-biotinyl-L-lysyl-[protein] + malonyl-CoA [RHEA:54728]
